Valine, leucine and isoleucine degradation - Nitrospira sp. KM1
KEGG pathway nif00280
Organism: Nitrospira sp. KM1 (Prokaryotes > Bacteria > Nitrospirota > Nitrospira)
Projected from a reference pathway through KEGG orthologs, so not all of it need apply to this organism.
Only part of this genome's gene assignments is listed here.
Class: Metabolism > Amino acid metabolism

[Leucine degradation, leucine => acetoacetate + acetyl-CoA (module M00036, partly present)]
(1) L-Leucine <=> 4-Methyl-2-oxopentanoate. L-Leucine + 2-Oxoglutarate <=> 4-Methyl-2-oxopentanoate + L-Glutamate (R01090, EC 2.6.1.42). Catalysed by branched-chain amino acid aminotransferase: ilvE (W02_18810), ilvE (W02_33700).
(2) 4-Methyl-2-oxopentanoate + Enzyme N6-(lipoyl)lysine => [Dihydrolipoyllysine-residue (2-methylpropanoyl)transferase] S-(3-methylbutanoyl)dihydrolipoyllysine. Reaction R07601 then R07602.
(3) [Dihydrolipoyllysine-residue (2-methylpropanoyl)transferase] S-(3-methylbutanoyl)dihydrolipoyllysine => 3-Methylbutanoyl-CoA + Enzyme N6-(dihydrolipoyl)lysine. 3-Methylbutanoyl-CoA + Enzyme N6-(dihydrolipoyl)lysine <=> CoA + [Dihydrolipoyllysine-residue (2-methylpropanoyl)transferase] S-(3-methylbutanoyl)dihydrolipoyllysine (R04097, EC 2.3.1.168). Catalysed by 2-oxoisovalerate dehydrogenase E2 component (dihydrolipoyl transacylase): W02_04810.
(4) Enzyme N6-(dihydrolipoyl)lysine => Enzyme N6-(lipoyl)lysine. Enzyme N6-(dihydrolipoyl)lysine + NAD+ <=> Enzyme N6-(lipoyl)lysine + NADH + H+ (R07618, EC 1.8.1.4). Catalysed by dihydrolipoyl dehydrogenase: lpd (W02_35560).
(5) From the product of step 3: 3-Methylbutanoyl-CoA => 3-Methylcrotonyl-CoA. Reaction R04095.
(6) 3-Methylcrotonyl-CoA => 3-Methylglutaconyl-CoA. ATP + 3-Methylcrotonyl-CoA + HCO3- <=> ADP + Orthophosphate + 3-Methylglutaconyl-CoA (R04138, EC 6.4.1.4). Catalysed by 3-methylcrotonyl-CoA carboxylase beta subunit: Mccc (W02_04870).
(7) 3-Methylglutaconyl-CoA <=> (S)-3-Hydroxy-3-methylglutaryl-CoA. (S)-3-Hydroxy-3-methylglutaryl-CoA <=> 3-Methylglutaconyl-CoA + H2O (R02085, EC 4.2.1.18). Catalysed by methylglutaconyl-CoA hydratase: W02_04880.
(8) (S)-3-Hydroxy-3-methylglutaryl-CoA => Acetoacetate. (S)-3-Hydroxy-3-methylglutaryl-CoA <=> Acetyl-CoA + Acetoacetate (R01360, EC 4.1.3.4). Catalysed by hydroxymethylglutaryl-CoA lyase: Hmgcll (W02_04890).

[Further reactions]
  (R)-Methylmalonyl-CoA <=> Succinyl-CoA (R00833, EC 5.4.99.2). Catalysed by methylmalonyl-CoA mutase, N-terminal domain: W02_04840.
  [Dihydrolipoyllysine-residue (2-methylpropanoyl)transferase] S-(2-methylbutanoyl)dihydrolipoyllysine => (S)-2-Methylbutanoyl-CoA + Enzyme N6-(dihydrolipoyl)lysine. (S)-2-Methylbutanoyl-CoA + Enzyme N6-(dihydrolipoyl)lysine <=> CoA + [Dihydrolipoyllysine-residue (2-methylpropanoyl)transferase] S-(2-methylbutanoyl)dihydrolipoyllysine (R03174, EC 2.3.1.168). Catalysed by 2-oxoisovalerate dehydrogenase E2 component (dihydrolipoyl transacylase): W02_04810.
  2-Methylacetoacetyl-CoA => Propanoyl-CoA + Acetyl-CoA. Propanoyl-CoA + Acetyl-CoA <=> CoA + 2-Methylacetoacetyl-CoA (R00927, EC 2.3.1.16). Catalysed by acetyl-CoA acyltransferase: W02_40990.
  Acetyl-CoA <=> Acetoacetyl-CoA. 2 Acetyl-CoA <=> CoA + Acetoacetyl-CoA (R00238, EC 2.3.1.16, 2.3.1.9). Catalysed by acetyl-CoA C-acetyltransferase: atoB (W02_04820), thl (W02_40970); acetyl-CoA acyltransferase: W02_40990.
  [Dihydrolipoyllysine-residue (2-methylpropanoyl)transferase] S-(2-methylpropanoyl)dihydrolipoyllysine => 2-Methylpropanoyl-CoA + Enzyme N6-(dihydrolipoyl)lysine. 2-Methylpropanoyl-CoA + Enzyme N6-(dihydrolipoyl)lysine <=> CoA + [Dihydrolipoyllysine-residue (2-methylpropanoyl)transferase] S-(2-methylpropanoyl)dihydrolipoyllysine (R02662, EC 2.3.1.168). Catalysed by 2-oxoisovalerate dehydrogenase E2 component (dihydrolipoyl transacylase): W02_04810.
  (S)-3-Hydroxyisobutyrate <=> (S)-Methylmalonate semialdehyde. (S)-3-Hydroxyisobutyrate + NAD+ <=> (S)-Methylmalonate semialdehyde + NADH + H+ (R05066, EC 1.1.1.31). Catalysed by 3-hydroxyisobutyrate dehydrogenase: W02_23400.
  L-Valine <=> 3-Methyl-2-oxobutanoic acid. L-Valine + 2-Oxoglutarate <=> 3-Methyl-2-oxobutanoic acid + L-Glutamate (R01214, EC 2.6.1.42). Catalysed by branched-chain amino acid aminotransferase: ilvE.
  L-Isoleucine <=> (S)-3-Methyl-2-oxopentanoic acid. L-Isoleucine + 2-Oxoglutarate <=> (S)-3-Methyl-2-oxopentanoic acid + L-Glutamate (R02199, EC 2.6.1.42). Catalysed by branched-chain amino acid aminotransferase: ilvE.
